# Biotin metabolism - Brevundimonas sp. AJA228-03
KEGG pathway brea00780
Organism: Brevundimonas sp. AJA228-03 (Prokaryotes > Bacteria > Alphaproteobacteria > Brevundimonas)
Genes are placed on KEGG's reference pathway by orthology. The organism may not use every step.
Class: Metabolism > Metabolism of cofactors and vitamins

Biotin (vitamin H or vitamin B7) is the essential cofactor of biotin-dependent carboxylases, such as pyruvate carboxylase and acetyl-CoA carboxylase. Mammals cannot synthesize biotin, while in bacteria, fungi, and plants it is synthesized from pimelate thioester through different pathways. In E. coli and many organisms, pimelate thioester is derived from malonyl-ACP. The pathway starts with the methylation to malonyl-ACP methyl ester, followed by the fatty acid chain elongation cycle to form pimeloyl-ACP methyl ester, which is then demethylated to form pimeloyl-ACP. Pimeloyl-ACP is converted to biotin through the final four steps in the biotin bicyclic ring assembly, which are conserved among biotin-producing organisms. In B. subtilis, biotin is derived from pimeloyl-ACP formed by oxidative cleavage of long-chain acyl-ACPs. Some bacteria synthesize biotin from pimeloyl-CoA derived from pimelate. Biotin is covalently attached to biotin-dependent carboxylase by biotin protein ligase, also known as holocarboxylase synthase in mammals, to form an active holocarboxylase. After degradation of the biotinylated carboxylase into biocytin, it is further degraded by biotinidase to release free biotin, which is recycled in holocarboxylase synthesis. Biotin is catabolized by beta-oxidation of the valeric acid side chain or oxidation of sulfur in the heterocyclic ring.

Pimeloyl-ACP biosynthesis, BioC-BioH pathway, malonyl-ACP => pimeloyl-ACP (module M00572, partly present):
1. Malonyl-[acyl-carrier protein] => Malonyl-[acp] methyl ester. Reaction R09543. No gene is listed for this step.
2. Malonyl-[acp] methyl ester => 3-Ketoglutaryl-[acp] methyl ester. Malonyl-[acp] methyl ester + Malonyl-[acyl-carrier protein] <=> 3-Ketoglutaryl-[acp] methyl ester + CO2 + Acyl-carrier protein (R10115, EC 2.3.1.179, 2.3.1.41). Catalysed by 3-oxoacyl-[acyl-carrier-protein] synthase I: fabB (HZ989_03605); 3-oxoacyl-[acyl-carrier-protein] synthase II: fabF (HZ989_12005).
3. 3-Ketoglutaryl-[acp] methyl ester => 3-Hydroxyglutaryl-[acp] methyl ester. 3-Ketoglutaryl-[acp] methyl ester + NADPH + H+ <=> 3-Hydroxyglutaryl-[acp] methyl ester + NADP+ (R10116, EC 1.1.1.100). Catalysed by 3-oxoacyl-[acyl-carrier protein] reductase: HZ989_08570, HZ989_08590, HZ989_08730, fabG (HZ989_12020).
4. 3-Hydroxyglutaryl-[acp] methyl ester => Enoylglutaryl-[acp] methyl ester. 3-Hydroxyglutaryl-[acp] methyl ester <=> Enoylglutaryl-[acp] methyl ester + H2O (R10117, EC 4.2.1.59). Catalysed by 3-hydroxyacyl-[acyl-carrier-protein] dehydratase: fabZ (HZ989_11495).
5. Enoylglutaryl-[acp] methyl ester => Glutaryl-[acp] methyl ester. Enoylglutaryl-[acp] methyl ester + NADPH + H+ <=> Glutaryl-[acp] methyl ester + NADP+ (R10118, EC 1.3.1.10). Catalysed by enoyl-[acyl-carrier protein] reductase I: HZ989_03610.
6. Glutaryl-[acp] methyl ester => 3-Ketopimeloyl-[acp] methyl ester. Glutaryl-[acp] methyl ester + Malonyl-[acyl-carrier protein] <=> 3-Ketopimeloyl-[acp] methyl ester + CO2 + Acyl-carrier protein (R10119, EC 2.3.1.179, 2.3.1.41). Catalysed by 3-oxoacyl-[acyl-carrier-protein] synthase I: fabB; 3-oxoacyl-[acyl-carrier-protein] synthase II: fabF.
7. 3-Ketopimeloyl-[acp] methyl ester => 3-Hydroxypimeloyl-[acp] methyl ester. 3-Ketopimeloyl-[acp] methyl ester + NADPH + H+ <=> 3-Hydroxypimeloyl-[acp] methyl ester + NADP+ (R10120, EC 1.1.1.100). Catalysed by 3-oxoacyl-[acyl-carrier protein] reductase: HZ989_08570, HZ989_08590, HZ989_08730, fabG.
8. 3-Hydroxypimeloyl-[acp] methyl ester => Enoylpimeloyl-[acp] methyl ester. 3-Hydroxypimeloyl-[acp] methyl ester <=> Enoylpimeloyl-[acp] methyl ester + H2O (R10121, EC 4.2.1.59). Catalysed by 3-hydroxyacyl-[acyl-carrier-protein] dehydratase: fabZ.
9. Enoylpimeloyl-[acp] methyl ester => Pimeloyl-[acyl-carrier protein] methyl ester. Enoylpimeloyl-[acp] methyl ester + NADPH + H+ <=> Pimeloyl-[acyl-carrier protein] methyl ester + NADP+ (R10122, EC 1.3.1.10). Catalysed by enoyl-[acyl-carrier protein] reductase I: HZ989_03610.
10. Pimeloyl-[acyl-carrier protein] methyl ester => Pimeloyl-[acyl-carrier protein]. Reaction R09725. No gene is listed for this step.

Further reactions:
  Biotin => Biotinyl-5'-AMP. ATP + Biotin <=> Diphosphate + Biotinyl-5'-AMP (R01074, EC 6.3.4.15). Catalysed by BirA family transcriptional regulator, biotin operon repressor / biotin---[acetyl-CoA-carboxylase] ligase: HZ989_09945.
  Biotinyl-5'-AMP => Holo-[carboxylase]. Biotinyl-5'-AMP + Apo-[carboxylase] <=> AMP + Holo-[carboxylase] (R05145, EC 6.3.4.15). Catalysed by BirA family transcriptional regulator, biotin operon repressor / biotin---[acetyl-CoA-carboxylase] ligase: HZ989_09945.
